# Protein modification > phosphorylation > protein kinase (NEK)

Organism: Glycine max
Source: MapMan bin assignment (MapMan store resource 533)

Genes assigned to this bin (16):
LOC100777214, LOC100780141, LOC100784761, LOC100787166, LOC100788588, LOC100792678, LOC100793379, LOC100796019, LOC100796515, LOC100796658, LOC100804898, LOC100805201, LOC100810347, LOC100818558, LOC100818747, LOC100818943

Identifier: 18.4.14
Parent bin: Protein modification > phosphorylation
